Glycolate biosynthesis in Tianweitania populi

Class: Organic acid metabolism. Proteins placed by automatic annotation (unreviewed entries).

Sub-pathway: glycolate from 2-phosphoglycolate
Step 1 of 1: phosphoglycolate phosphatase (EC 3.1.3.18). Genes: gph (GCM10016234_11710, A0A8J3DPQ9)
  2-phosphoglycolate + H2O = glycolate + phosphate [RHEA:14369]
